Organism: Homo sapiens

Predicted complexes listed under this subunit:
- ST3GAL3, [this subunit] [hu.MAP3]
- [this subunit], CINP, AIRIM [hu.MAP3]
- FAM89B, [this subunit], SPRR3 [hu.MAP3]

Subunit: TIMD4